Organism: Sphaeroforma arctica JP610. Proteins placed by automatic annotation (unreviewed entries).

Sub-pathway: S-methyl-5-thio-alpha-D-ribose 1-phosphate from S-methyl-5'-thioadenosine (phosphorylase route)
Step 1 of 1: S-methyl-5'-thioadenosine phosphorylase (EC 2.4.2.28). Genes: SARC_10082 (A0A0L0FL09)
  S-methyl-5'-thioadenosine + phosphate = 5-(methylsulfanyl)-alpha-D-ribose 1-phosphate + adenine [RHEA:11852]

Sub-pathway: L-methionine from S-methyl-5-thio-alpha-D-ribose 1-phosphate
Step 1 of 6: S-methyl-5-thioribose-1-phosphate isomerase (EC 5.3.1.23). Genes: SARC_01818 (A0A0L0GAG1)
  5-(methylsulfanyl)-alpha-D-ribose 1-phosphate = 5-(methylsulfanyl)-D-ribulose 1-phosphate [RHEA:19989]
Step 5 of 6: acireductone dioxygenase (Ni(2+)-requiring) (EC 1.13.11.53); acireductone dioxygenase (Fe(2+)-requiring) (EC 1.13.11.54). Genes: SARC_08525 (A0A0L0FSZ1)
  1,2-dihydroxy-5-(methylsulfanyl)pent-1-en-3-one + O2 = 3-(methylsulfanyl)propanoate + CO + formate + 2 H(+) [RHEA:14161]
  1,2-dihydroxy-5-(methylsulfanyl)pent-1-en-3-one + O2 = 4-methylsulfanyl-2-oxobutanoate + formate + 2 H(+) [RHEA:24504]

Pathway: L-methionine biosynthesis via salvage pathway (amino-acid biosynthesis) in Sphaeroforma arctica JP610.
